Phytohormone action > signalling peptides > NCRP (non-cysteine-rich-peptide) category > CLE-peptide activity
Triticum turgidum, MapMan bin assignment (PLAZA 5.0)

Identifier: 11.10.1.10
Parent bin: Phytohormone action > signalling peptides > NCRP (non-cysteine-rich-peptide) category
Child terms with annotated genes: Phytohormone action > signalling peptides > NCRP (non-cysteine-rich-peptide) category > CLE-peptide activity > CLE-precursor polypeptide (36)

Phytohormone action > signalling peptides > NCRP (non-cysteine-rich-peptide) category > CLE-peptide activity > CLE-precursor polypeptide (36):
TRITD1Av1G191330, TRITD1Av1G194840, TRITD1Av1G212530, TRITD1Av1G212650, TRITD1Av1G212660, TRITD1Av1G212670, TRITD1Av1G212680, TRITD1Bv1G013600, TRITD1Bv1G184760, TRITD1Bv1G185530, TRITD1Bv1G211460, TRITD1Bv1G211470, TRITD1Bv1G211480, TRITD1Bv1G211490, TRITD1Bv1G211540, TRITD2Av1G203550, TRITD2Av1G221690, TRITD2Bv1G167020, TRITD2Bv1G183660, TRITD3Av1G188990, TRITD3Av1G189060, TRITD3Bv1G030170, TRITD3Bv1G172370, TRITD4Av1G038490, TRITD4Bv1G132170,
TRITD4Bv1G183790, TRITD5Av1G212600, TRITD5Av1G238780, TRITD5Bv1G208550, TRITD6Av1G039050, TRITD6Av1G223710, TRITD6Bv1G224240, TRITD7Av1G187200, TRITD7Av1G187270, TRITD7Bv1G134060, TRITD7Bv1G134140
